Pathway: RNA polymerase - Actinotignum timonense
KEGG pathway atim03020
Organism: Actinotignum timonense (Prokaryotes > Bacteria > Actinomycetota > Actinotignum)
Genes are placed on KEGG's reference pathway by orthology. The organism may not use every step.
Class: Genetic Information Processing > Transcription

Genes
  rpoB (CYJ17_0008785): DNA-directed RNA polymerase subunit beta [K03043; EC 2.7.7.6]
  CYJ17_0008780: DNA-directed RNA polymerase subunit beta' [K03046; EC 2.7.7.6]
  CYJ17_0008595: DNA-directed RNA polymerase subunit alpha [K03040; EC 2.7.7.6]
  rpoZ (CYJ17_0006675): DNA-directed RNA polymerase subunit omega [K03060; EC 2.7.7.6]
